Organism: Jatropha curcas
Source: PlantRegMap
Method: promoter scan with the factor's binding motif, no further support

Genes with the motif in their promoter (1055):
Jcr4S00001.170, Jcr4S00001.200, Jcr4S00003.360, Jcr4S00005.130, Jcr4S00005.140, Jcr4S00005.180, Jcr4S00006.130, Jcr4S00008.220, Jcr4S00008.230, Jcr4S00008.280, Jcr4S00018.40, Jcr4S00021.370, Jcr4S00025.230, Jcr4S00025.240, Jcr4S00025.90, Jcr4S00030.60, Jcr4S00031.30, Jcr4S00035.100, Jcr4S00035.70, Jcr4S00036.20, Jcr4S00045.150, Jcr4S00045.60, Jcr4S00049.330, Jcr4S00053.40, Jcr4S00053.90,
Jcr4S00055.90, Jcr4S00057.110, Jcr4S00057.40, Jcr4S00059.110, Jcr4S00059.180, Jcr4S00060.60, Jcr4S00065.150, Jcr4S00066.140, Jcr4S00066.180, Jcr4S00066.240, Jcr4S00071.190, Jcr4S00075.130, Jcr4S00084.50, Jcr4S00087.160, Jcr4S00090.80, Jcr4S00090.90, Jcr4S00098.20, Jcr4S00098.30, Jcr4S00101.10, Jcr4S00102.110, Jcr4S00109.80, Jcr4S00113.60, Jcr4S00122.120, Jcr4S00131.150, Jcr4S00135.50,
Jcr4S00137.80, Jcr4S00150.220, Jcr4S00153.100, Jcr4S00153.80, Jcr4S00155.20, Jcr4S00158.300, Jcr4S00158.310, Jcr4S00169.100, Jcr4S00173.70, Jcr4S00177.80, Jcr4S00181.10, Jcr4S00186.50, Jcr4S00193.90, Jcr4S00198.70, Jcr4S00205.160, Jcr4S00207.80, Jcr4S00208.200, Jcr4S00208.80, Jcr4S00210.60, Jcr4S00215.30, Jcr4S00218.90, Jcr4S00219.70, Jcr4S00223.80, Jcr4S00233.30, Jcr4S00233.50,
Jcr4S00234.120, Jcr4S00234.40, Jcr4S00237.10, Jcr4S00240.270, Jcr4S00241.50, Jcr4S00241.90, Jcr4S00253.40, Jcr4S00262.90, Jcr4S00269.90, Jcr4S00273.180, Jcr4S00279.120, Jcr4S00285.110, Jcr4S00288.90, Jcr4S00295.200, Jcr4S00351.90, Jcr4S00358.130, Jcr4S00359.30, Jcr4S00376.20, Jcr4S00376.30, Jcr4S00380.70, Jcr4S00404.20, Jcr4S00405.100, Jcr4S00415.20, Jcr4S00433.60, Jcr4S00447.20,
Jcr4S00449.60, Jcr4S00455.20, Jcr4S00456.60, Jcr4S00462.40, Jcr4S00470.30, Jcr4S00472.20, Jcr4S00482.20, Jcr4S00491.70, Jcr4S00495.40, Jcr4S00496.60, Jcr4S00512.60, Jcr4S00524.120, Jcr4S00535.90, Jcr4S00539.150, Jcr4S00540.80, Jcr4S00540.90, Jcr4S00541.90, Jcr4S00545.70, Jcr4S00547.60, Jcr4S00552.100, Jcr4S00560.60, Jcr4S00572.90, Jcr4S00576.70, Jcr4S00582.120, Jcr4S00582.130,
Jcr4S00593.20, Jcr4S00605.30, Jcr4S00615.10, Jcr4S00628.20, Jcr4S00628.50, Jcr4S00637.20, Jcr4S00641.10, Jcr4S00642.10, Jcr4S00642.20, Jcr4S00646.30, Jcr4S00647.110, Jcr4S00672.90, Jcr4S00674.10, Jcr4S00674.110, Jcr4S00677.30, Jcr4S00685.30, Jcr4S00691.20, Jcr4S00695.60, Jcr4S00715.70, Jcr4S00717.30, Jcr4S00717.40, Jcr4S00779.80, Jcr4S00783.40, Jcr4S00793.20, Jcr4S00817.10,
Jcr4S00880.80, Jcr4S00892.60, Jcr4S00893.30, Jcr4S00902.10, Jcr4S00904.80, Jcr4S00922.30, Jcr4S00922.70, Jcr4S00931.50, Jcr4S00953.10, Jcr4S00978.80, Jcr4S01015.70, Jcr4S01029.50, Jcr4S01029.60, Jcr4S01068.40, Jcr4S01073.40, Jcr4S01077.10, Jcr4S01096.20, Jcr4S01127.40, Jcr4S01139.40, Jcr4S01156.60, Jcr4S01167.10, Jcr4S01167.20, Jcr4S01179.70, Jcr4S01190.10, Jcr4S01204.30,
Jcr4S01205.10, Jcr4S01220.60, Jcr4S01222.40, Jcr4S01229.10, Jcr4S01230.60, Jcr4S01237.10, Jcr4S01237.30, Jcr4S01269.80, Jcr4S01270.10, Jcr4S01279.60, Jcr4S01288.40, Jcr4S01309.50, Jcr4S01322.50, Jcr4S01331.40, Jcr4S01331.50, Jcr4S01341.30, Jcr4S01343.30, Jcr4S01352.30, Jcr4S01357.70, Jcr4S01358.70, Jcr4S01359.50, Jcr4S01360.60, Jcr4S01367.40, Jcr4S01372.40, Jcr4S01384.50,
Jcr4S01388.20, Jcr4S01404.60, Jcr4S01409.10, Jcr4S01416.40, Jcr4S01420.20, Jcr4S01430.30, Jcr4S01431.30, Jcr4S01431.40, Jcr4S01433.20, Jcr4S01435.20, Jcr4S01443.20, Jcr4S01466.80, Jcr4S01467.10, Jcr4S01475.20, Jcr4S01479.20, Jcr4S01480.40, Jcr4S01501.20, Jcr4S01508.10, Jcr4S01509.10, Jcr4S01509.20, Jcr4S01512.20, Jcr4S01512.50, Jcr4S01514.10, Jcr4S01523.20, Jcr4S01530.10,
Jcr4S01534.10, Jcr4S01534.50, Jcr4S01541.10, Jcr4S01548.10, Jcr4S01552.70, Jcr4S01563.20, Jcr4S01569.60, Jcr4S01570.10, Jcr4S01590.70, Jcr4S01592.30, Jcr4S01604.10, Jcr4S01633.30, Jcr4S01650.30, Jcr4S01651.40, Jcr4S01652.30, Jcr4S01667.20, Jcr4S01675.10, Jcr4S01697.60, Jcr4S01702.30, Jcr4S01706.10, Jcr4S01708.20, Jcr4S01732.110, Jcr4S01766.40, Jcr4S01776.20, Jcr4S01806.30,
Jcr4S01816.70, Jcr4S01829.20, Jcr4S01835.20, Jcr4S01840.40, Jcr4S01842.30, Jcr4S01842.40, Jcr4S01919.20, Jcr4S01941.40, Jcr4S01943.10, Jcr4S01944.100, Jcr4S01954.70, Jcr4S01957.30, Jcr4S01960.30, Jcr4S01962.30, Jcr4S01962.70, Jcr4S01973.10, Jcr4S01978.10, Jcr4S01994.110, Jcr4S02001.10, Jcr4S02006.30, Jcr4S02009.10, Jcr4S02024.50, Jcr4S02032.50, Jcr4S02052.10, Jcr4S02057.50,
Jcr4S02061.10, Jcr4S02074.50, Jcr4S02084.30, Jcr4S02110.20, Jcr4S02112.70, Jcr4S02132.30, Jcr4S02135.40, Jcr4S02140.30, Jcr4S02153.30, Jcr4S02189.10, Jcr4S02219.50, Jcr4S02222.20, Jcr4S02223.40, Jcr4S02226.50, Jcr4S02229.40, Jcr4S02244.80, Jcr4S02246.10, Jcr4S02250.30, Jcr4S02252.30, Jcr4S02269.10, Jcr4S02287.30, Jcr4S02291.40, Jcr4S02308.40, Jcr4S02327.30, Jcr4S02329.30,
Jcr4S02330.90, Jcr4S02339.10, Jcr4S02339.60, Jcr4S02358.30, Jcr4S02362.10, Jcr4S02362.70, Jcr4S02384.30, Jcr4S02399.10, Jcr4S02434.10, Jcr4S02434.20, Jcr4S02459.20, Jcr4S02475.20, Jcr4S02481.40, Jcr4S02483.60, Jcr4S02484.30, Jcr4S02486.30, Jcr4S02488.20, Jcr4S02498.20, Jcr4S02503.20, Jcr4S02508.30, Jcr4S02537.40, Jcr4S02576.10, Jcr4S02589.40, Jcr4S02603.30, Jcr4S02606.20,
Jcr4S02608.30, Jcr4S02613.20, Jcr4S02621.20, Jcr4S02623.20, Jcr4S02624.40, Jcr4S02637.10, Jcr4S02637.20, Jcr4S02639.50, Jcr4S02654.10, Jcr4S02690.10, Jcr4S02703.50, Jcr4S02710.20, Jcr4S02740.30, Jcr4S02760.10, Jcr4S02775.10, Jcr4S02787.20, Jcr4S02789.10, Jcr4S02802.30, Jcr4S02821.10, Jcr4S02822.30, Jcr4S02823.10, Jcr4S02823.40, Jcr4S02835.10, Jcr4S02843.50, Jcr4S02847.20,
Jcr4S02889.20, Jcr4S02914.10, Jcr4S02916.40, Jcr4S02947.40, Jcr4S02967.40, Jcr4S02985.110, Jcr4S03005.10, Jcr4S03010.20, Jcr4S03040.30, Jcr4S03044.70, Jcr4S03072.30, Jcr4S03084.10, Jcr4S03084.30, Jcr4S03099.10, Jcr4S03099.20, Jcr4S03099.50, Jcr4S03115.20, Jcr4S03116.40, Jcr4S03124.50, Jcr4S03135.10, Jcr4S03158.10, Jcr4S03179.50, Jcr4S03182.20, Jcr4S03222.10, Jcr4S03251.10,
Jcr4S03264.10, Jcr4S03278.10, Jcr4S03287.10, Jcr4S03292.20, Jcr4S03312.10, Jcr4S03321.50, Jcr4S03368.20, Jcr4S03369.10, Jcr4S03385.50, Jcr4S03387.30, Jcr4S03391.50, Jcr4S03402.30, Jcr4S03411.20, Jcr4S03422.30, Jcr4S03475.40, Jcr4S03502.10, Jcr4S03535.30, Jcr4S03549.40, Jcr4S03571.20, Jcr4S03581.10, Jcr4S03595.30, Jcr4S03606.10, Jcr4S03617.10, Jcr4S03625.10, Jcr4S03655.20,
Jcr4S03657.20, Jcr4S03676.20, Jcr4S03692.60, Jcr4S03705.40, Jcr4S03708.30, Jcr4S03716.10, Jcr4S03734.10, Jcr4S03795.40, Jcr4S03810.30, Jcr4S03821.20, Jcr4S03837.40, Jcr4S03839.20, Jcr4S03846.20, Jcr4S03854.10, Jcr4S03885.40, Jcr4S03896.20, Jcr4S03964.30, Jcr4S03981.10, Jcr4S03983.10, Jcr4S03986.40, Jcr4S04006.20, Jcr4S04014.20, Jcr4S04038.10, Jcr4S04139.40, Jcr4S04178.30,
Jcr4S04181.20, Jcr4S04194.30, Jcr4S04234.20, Jcr4S04235.20, Jcr4S04308.30, Jcr4S04323.30, Jcr4S04368.20, Jcr4S04398.20, Jcr4S04419.20, Jcr4S04426.30, Jcr4S04479.30, Jcr4S04492.10, Jcr4S04547.40, Jcr4S04548.30, Jcr4S04587.30, Jcr4S04602.10, Jcr4S04629.10, Jcr4S04629.20, Jcr4S04641.10, Jcr4S04644.40, Jcr4S04674.40, Jcr4S04767.30, Jcr4S04771.30, Jcr4S04784.40, Jcr4S04796.60,
Jcr4S04800.50, Jcr4S04842.20, Jcr4S04875.30, Jcr4S04876.20, Jcr4S04894.30, Jcr4S04919.20, Jcr4S04938.10, Jcr4S04943.40, Jcr4S04963.20, Jcr4S04975.20, Jcr4S04977.10, Jcr4S05024.20, Jcr4S05044.20, Jcr4S05070.10, Jcr4S05070.20, Jcr4S05070.40, Jcr4S05096.20, Jcr4S05123.10, Jcr4S05126.30, Jcr4S05131.40, Jcr4S05188.40, Jcr4S05189.20, Jcr4S05197.20, Jcr4S05241.30, Jcr4S05265.50,
Jcr4S05294.10, Jcr4S05334.30, Jcr4S05360.20, Jcr4S05406.30, Jcr4S05430.10, Jcr4S05433.30, Jcr4S05436.30, Jcr4S05441.10, Jcr4S05451.20, Jcr4S05452.20, Jcr4S05454.30, Jcr4S05454.40, Jcr4S05485.40, Jcr4S05507.20, Jcr4S05511.10, Jcr4S05542.30, Jcr4S05592.10, Jcr4S05604.20, Jcr4S05637.20, Jcr4S05965.10, Jcr4S05980.30, Jcr4S06010.60, Jcr4S06022.20, Jcr4S06065.30, Jcr4S06072.20,
Jcr4S06083.30, Jcr4S06088.20, Jcr4S06089.10, Jcr4S06090.40, Jcr4S06124.10, Jcr4S06127.30, Jcr4S06192.30, Jcr4S06219.30, Jcr4S06304.60, Jcr4S06308.30, Jcr4S06315.50, Jcr4S06341.10, Jcr4S06342.10, Jcr4S06377.40, Jcr4S06392.30, Jcr4S06432.50, Jcr4S06457.30, Jcr4S06516.30, Jcr4S06525.20, Jcr4S06577.10, Jcr4S06578.20, Jcr4S06592.30, Jcr4S06614.30, Jcr4S06639.20, Jcr4S06639.30,
Jcr4S06655.20, Jcr4S06661.50, Jcr4S06677.20, Jcr4S06703.20, Jcr4S06731.30, Jcr4S06787.10, Jcr4S06809.10, Jcr4S06831.10, Jcr4S06841.10, Jcr4S06849.10, Jcr4S06863.40, Jcr4S06887.30, Jcr4S06897.60, Jcr4S06939.10, Jcr4S06975.40, Jcr4S06985.10, Jcr4S06990.30, Jcr4S07039.30, Jcr4S07061.20, Jcr4S07071.10, Jcr4S07089.20, Jcr4S07126.40, Jcr4S07154.20, Jcr4S07159.10, Jcr4S07168.10,
Jcr4S07172.10, Jcr4S07210.30, Jcr4S07215.30, Jcr4S07216.30, Jcr4S07239.20, Jcr4S07297.20, Jcr4S07339.20, Jcr4S07375.20, Jcr4S07416.10, Jcr4S07447.20, Jcr4S07454.10, Jcr4S07472.10, Jcr4S07508.20, Jcr4S07565.10, Jcr4S07601.10, Jcr4S07636.10, Jcr4S07655.10, Jcr4S07668.10, Jcr4S07670.10, Jcr4S07718.10, Jcr4S07726.50, Jcr4S07733.20, Jcr4S07735.40, Jcr4S07760.10, Jcr4S07760.20,
Jcr4S07787.50, Jcr4S07832.30, Jcr4S07883.40, Jcr4S07916.10, Jcr4S07917.10, Jcr4S07955.20, Jcr4S07958.10, Jcr4S07989.30, Jcr4S07996.10, Jcr4S07996.20, Jcr4S08030.20, Jcr4S08048.10, Jcr4S08049.10, Jcr4S08103.10, Jcr4S08122.20, Jcr4S08142.10, Jcr4S08214.10, Jcr4S08229.30, Jcr4S08259.20, Jcr4S08272.20, Jcr4S08283.30, Jcr4S08285.30, Jcr4S08310.10, Jcr4S08311.10, Jcr4S08313.10,
Jcr4S08314.20, Jcr4S08325.20, Jcr4S08355.30, Jcr4S08407.20, Jcr4S08423.10, Jcr4S08431.30, Jcr4S08433.30, Jcr4S08454.40, Jcr4S08520.20, Jcr4S08573.30, Jcr4S08597.20, Jcr4S08629.10, Jcr4S08676.30, Jcr4S08790.20, Jcr4S08821.10, Jcr4S08963.30, Jcr4S08963.40, Jcr4S08966.10, Jcr4S09061.20, Jcr4S09108.20, Jcr4S09141.20, Jcr4S09168.40, Jcr4S09188.30, Jcr4S09262.20, Jcr4S09297.10,
Jcr4S09306.10, Jcr4S09319.20, Jcr4S09346.20, Jcr4S09353.20, Jcr4S09388.30, Jcr4S09417.20, Jcr4S09511.20, Jcr4S09558.20, Jcr4S09562.10, Jcr4S09577.20, Jcr4S09636.10, Jcr4S09650.20, Jcr4S09710.10, Jcr4S09726.10, Jcr4S09752.10, Jcr4S09793.10, Jcr4S09802.20, Jcr4S09861.20, Jcr4S09864.60, Jcr4S09877.40, Jcr4S09945.20, Jcr4S09950.10, Jcr4S09959.10, Jcr4S10259.20, Jcr4S10259.30,
Jcr4S10300.30, Jcr4S10301.20, Jcr4S10303.20, Jcr4S10303.30, Jcr4S10341.10, Jcr4S10418.60, Jcr4S10494.10, Jcr4S10560.10, Jcr4S10565.10, Jcr4S10565.20, Jcr4S10598.20, Jcr4S10627.10, Jcr4S10645.20, Jcr4S10737.10, Jcr4S10784.10, Jcr4S10795.30, Jcr4S10897.10, Jcr4S10905.10, Jcr4S10908.10, Jcr4S10936.10, Jcr4S10960.20, Jcr4S10963.40, Jcr4S10964.30, Jcr4S10964.40, Jcr4S10982.10,
Jcr4S11017.20, Jcr4S11139.20, Jcr4S11165.30, Jcr4S11176.10, Jcr4S11218.10, Jcr4S11276.40, Jcr4S11370.10, Jcr4S11377.10, Jcr4S11387.20, Jcr4S11403.10, Jcr4S11420.10, Jcr4S11502.60, Jcr4S11509.30, Jcr4S11510.20, Jcr4S11516.40, Jcr4S11522.20, Jcr4S11543.30, Jcr4S11675.10, Jcr4S11736.10, Jcr4S11801.30, Jcr4S11855.20, Jcr4S11868.10, Jcr4S11921.20, Jcr4S12041.20, Jcr4S12085.10,
Jcr4S12127.10, Jcr4S12168.10, Jcr4S12173.10, Jcr4S12208.30, Jcr4S12360.10, Jcr4S12385.10, Jcr4S12432.10, Jcr4S12495.10, Jcr4S12540.10, Jcr4S12545.10, Jcr4S12590.10, Jcr4S12604.10, Jcr4S12637.20, Jcr4S12717.10, Jcr4S12717.20, Jcr4S12771.10, Jcr4S12813.20, Jcr4S12936.20, Jcr4S13018.10, Jcr4S13059.40, Jcr4S13128.10, Jcr4S13145.10, Jcr4S13155.10, Jcr4S13192.20, Jcr4S13235.10,
Jcr4S13251.10, Jcr4S13280.10, Jcr4S13312.10, Jcr4S13343.10, Jcr4S13343.20, Jcr4S13422.30, Jcr4S13477.10, Jcr4S13486.10, Jcr4S13639.30, Jcr4S13641.30, Jcr4S13654.10, Jcr4S13696.10, Jcr4S13697.30, Jcr4S13719.10, Jcr4S13728.20, Jcr4S13824.10, Jcr4S13986.10, Jcr4S14013.30, Jcr4S14013.40, Jcr4S14092.20, Jcr4S14217.10, Jcr4S14218.10, Jcr4S14271.10, Jcr4S14312.10, Jcr4S14313.10,
Jcr4S14316.20, Jcr4S14434.10, Jcr4S14448.10, Jcr4S14469.10, Jcr4S14571.10, Jcr4S14585.10, Jcr4S14596.10, Jcr4S14602.10, Jcr4S14670.10, Jcr4S14683.10, Jcr4S14683.20, Jcr4S14809.10, Jcr4S14813.10, Jcr4S14935.10, Jcr4S14989.20, Jcr4S15025.10, Jcr4S15134.20, Jcr4S15177.10, Jcr4S15185.20, Jcr4S15265.10, Jcr4S15269.20, Jcr4S15361.20, Jcr4S15380.30, Jcr4S15415.10, Jcr4S15518.10,
Jcr4S15553.20, Jcr4S15653.10, Jcr4S15660.10, Jcr4S15668.30, Jcr4S15670.10, Jcr4S15722.10, Jcr4S15722.20, Jcr4S15809.20, Jcr4S15833.10, Jcr4S15882.20, Jcr4S15919.20, Jcr4S15937.40, Jcr4S15943.20, Jcr4S15943.30, Jcr4S15980.20, Jcr4S16040.30, Jcr4S16082.40, Jcr4S16093.10, Jcr4S16124.30, Jcr4S16145.10, Jcr4S16172.20, Jcr4S16244.10, Jcr4S16302.40, Jcr4S16342.20, Jcr4S16375.20,
Jcr4S16394.10, Jcr4S16453.10, Jcr4S16525.10, Jcr4S16585.10, Jcr4S16585.20, Jcr4S16608.20, Jcr4S16660.30, Jcr4S16690.10, Jcr4S16755.30, Jcr4S16826.20, Jcr4S16837.10, Jcr4S16871.10, Jcr4S16891.10, Jcr4S16946.10, Jcr4S17223.10, Jcr4S17262.30, Jcr4S17446.10, Jcr4S17639.10, Jcr4S17646.10, Jcr4S17755.10, Jcr4S17773.20, Jcr4S17777.10, Jcr4S17792.10, Jcr4S18167.10, Jcr4S18277.10,
Jcr4S18303.10, Jcr4S18317.10, Jcr4S18563.10, Jcr4S18578.10, Jcr4S18603.10, Jcr4S18630.10, Jcr4S18719.10, Jcr4S18808.10, Jcr4S19115.10, Jcr4S19183.10, Jcr4S19264.30, Jcr4S19394.10, Jcr4S19403.10, Jcr4S19623.10, Jcr4S19647.10, Jcr4S19649.30, Jcr4S19711.10, Jcr4S19847.10, Jcr4S19906.20, Jcr4S19951.10, Jcr4S19996.20, Jcr4S20015.10, Jcr4S20030.20, Jcr4S20042.50, Jcr4S20049.10,
Jcr4S20049.20, Jcr4S20072.10, Jcr4S20188.10, Jcr4S20223.10, Jcr4S20224.20, Jcr4S20256.10, Jcr4S20331.20, Jcr4S20348.30, Jcr4S20348.40, Jcr4S20378.20, Jcr4S20384.10, Jcr4S20401.20, Jcr4S20441.10, Jcr4S20556.30, Jcr4S20607.20, Jcr4S20624.10, Jcr4S20632.10, Jcr4S20787.10, Jcr4S20818.10, Jcr4S21075.10, Jcr4S21083.10, Jcr4S21159.10, Jcr4S21261.20, Jcr4S21318.20, Jcr4S21368.30,
Jcr4S21398.20, Jcr4S21483.20, Jcr4S21492.10, Jcr4S21493.10, Jcr4S21497.20, Jcr4S21498.10, Jcr4S21518.10, Jcr4S21520.10, Jcr4S21534.30, Jcr4S21542.20, Jcr4S21605.10, Jcr4S21607.10, Jcr4S21918.10, Jcr4S22036.20, Jcr4S22624.10, Jcr4S22816.20, Jcr4S22896.10, Jcr4S23020.10, Jcr4S23122.10, Jcr4S23202.10, Jcr4S23356.10, Jcr4S23486.10, Jcr4S23701.10, Jcr4S23748.10, Jcr4S23764.10,
Jcr4S23828.10, Jcr4S24271.20, Jcr4S24371.10, Jcr4S24392.10, Jcr4S24398.10, Jcr4S24403.10, Jcr4S24498.10, Jcr4S25017.10, Jcr4S25365.10, Jcr4S25611.10, Jcr4S25715.10, Jcr4S25759.40, Jcr4S25912.10, Jcr4S25978.10, Jcr4S25986.10, Jcr4S25990.20, Jcr4S26031.20, Jcr4S26105.10, Jcr4S26115.10, Jcr4S26115.20, Jcr4S26147.20, Jcr4S26149.40, Jcr4S26171.10, Jcr4S26214.20, Jcr4S26228.10,
Jcr4S26248.10, Jcr4S26266.10, Jcr4S26298.10, Jcr4S26369.10, Jcr4S26409.10, Jcr4S26425.20, Jcr4S26549.30, Jcr4S26600.20, Jcr4S26600.30, Jcr4S26617.10, Jcr4S26625.10, Jcr4S26648.30, Jcr4S26660.10, Jcr4S26699.10, Jcr4S26706.10, Jcr4S26809.30, Jcr4S26827.20, Jcr4S26858.10, Jcr4S26858.20, Jcr4S26951.10, Jcr4S26951.20, Jcr4S26957.10, Jcr4S27009.10, Jcr4S27017.20, Jcr4S27023.20,
Jcr4S27127.10, Jcr4S27215.10, Jcr4S27341.10, Jcr4S27373.10, Jcr4S27436.10, Jcr4S27493.10, Jcr4S27746.10, Jcr4S27783.10, Jcr4S27783.20, Jcr4S27819.10, Jcr4S27901.10, Jcr4S27964.10, Jcr4S28185.10, Jcr4S28218.10, Jcr4S28289.10, Jcr4S28369.20, Jcr4S28562.10, Jcr4S28576.20, Jcr4S28607.10, Jcr4S28629.30, Jcr4U28878.10, Jcr4U28896.30, Jcr4U28920.20, Jcr4U28938.30, Jcr4U29001.30,
Jcr4U29023.20, Jcr4U29065.10, Jcr4U29098.10, Jcr4U29106.20, Jcr4U29190.20, Jcr4U29196.10, Jcr4U29199.10, Jcr4U29200.20, Jcr4U29209.20, Jcr4U29209.30, Jcr4U29234.10, Jcr4U29304.10, Jcr4U29360.10, Jcr4U29380.20, Jcr4U29703.30, Jcr4U29772.20, Jcr4U29827.10, Jcr4U29925.10, Jcr4U29954.10, Jcr4U29969.10, Jcr4U30143.10, Jcr4U30312.10, Jcr4U30428.10, Jcr4U30704.20, Jcr4U30904.20,
Jcr4U30909.10, Jcr4U31011.40, Jcr4U31036.20, Jcr4U31046.10, Jcr4U31075.20, Jcr4U31096.20, Jcr4U31127.10, Jcr4U31141.10, Jcr4U31157.20, Jcr4U31157.30, Jcr4U31195.20, Jcr4U31197.10, Jcr4U31197.20, Jcr4U31316.10, Jcr4U31319.20, Jcr4U31358.10, Jcr4U31370.30, Jcr4U31419.10, Jcr4U31507.10, Jcr4U31533.10, Jcr4U31662.10, Jcr4U31747.20, Jcr4U31786.10, Jcr4U31891.20, Jcr4U31974.10,
Jcr4U32051.10, Jcr4U32235.30, Jcr4U32430.10, Jcr4U32454.10, Jcr4U33013.10, Jcr4U33362.10, Jcr4U33365.10, Jcr4U33401.10, Jcr4U33672.10, Jcr4U34146.10, Jcr4U34671.10, Jcr4U35091.10, Jcr4U35148.10, Jcr4U35357.10, Jcr4U35462.10, Jcr4U35544.10, Jcr4U35545.10, Jcr4U35613.10, Jcr4U35784.10, Jcr4U35910.10, Jcr4U36346.10, Jcr4U36368.10, Jcr4U36420.10, Jcr4U37045.10, Jcr4U37210.10,
Jcr4U37294.10, Jcr4U37340.10, Jcr4U37432.10, Jcr4U37792.20, Jcr4U37986.10

Regulon: Jcr4S00306.110 targets
